Methylomonas montana MW1

Carbohydrate-active enzymes of this genome, by CAZy family (locus or protein name [GenBank protein]).
Taxonomy ID: 3058963
Lineage: cellular organisms; Bacteria; Pseudomonadati; Pseudomonadota; Gammaproteobacteria; Methylococcales; Methylococcaceae; Methylomonas
Glycoside Hydrolases (GH) in 36 proteins; GlycosylTransferases (GT) in 72 proteins; Carbohydrate Esterases (CE) in 4 proteins; Carbohydrate-Binding Modules (CBM) in 8 proteins

GH3
  QZJ86_10145 [WKJ92481.1]
  QZJ86_10355 (NagZ) [WKJ92521.1]
GH5
  QZJ86_00935 [WKJ90732.1]
GH13
  QZJ86_08225 (TreY) [WKJ92114.1]
  QZJ86_08215 (TreS) [WKJ92112.1]
GH17
  QZJ86_10215 [WKJ92494.1]
  QZJ86_20775 [WKJ90412.1]
GH17+GT2
  QZJ86_02480 [WKJ91011.1]
GH23
  QZJ86_14185 [WKJ89168.1]
  QZJ86_13060 (fragment) [WKJ88951.1]
  QZJ86_03095 [WKJ91127.1]
  QZJ86_18085 [WKJ89895.1]
  QZJ86_12020 (fragment) [WKJ88748.1]
  QZJ86_12035 [WKJ88751.1]
  QZJ86_12965 [WKJ88932.1]
GH23+CBM50+CBM50+CBM50
  QZJ86_07935 [WKJ92058.1]
GH57
  QZJ86_03995 [WKJ91299.1]
  QZJ86_04060 [WKJ91312.1]
GH73
  QZJ86_17985 (FlgJ) [WKJ89877.1]
GH77
  QZJ86_04000 (MalQ) [WKJ91300.1]
GH103
  QZJ86_18000 (MltB) [WKJ89880.1]
  QZJ86_20710 (MltB) [WKJ90400.1]
GH133
  QZJ86_08235 [WKJ92116.1]
GHnc
  QZJ86_19805 [WKJ90232.1]
  QZJ86_08870 [WKJ92235.1]
  QZJ86_19305 [WKJ90133.1]
  QZJ86_02590 [WKJ91032.1]
  QZJ86_06415 (MltG) [WKJ91766.1]
GT1
  QZJ86_05805 [WKJ91649.1]
  QZJ86_16355 [WKJ89574.1]
  QZJ86_18305 [WKJ89936.1]
GT2
  QZJ86_06295 [WKJ91745.1]
  QZJ86_11900 [WKJ88725.1]
  QZJ86_02835 [WKJ91079.1]
  QZJ86_07710 [WKJ92018.1]
  QZJ86_11915 [WKJ88728.1]
  QZJ86_10540 [WKJ92555.1]
  QZJ86_07800 [WKJ92035.1]
  QZJ86_19045 [WKJ90082.1]
  QZJ86_11475 (PgaC) [WKJ88644.1]
  QZJ86_06285 [WKJ91743.1]
  QZJ86_07775 [WKJ92030.1]
  QZJ86_11865 [WKJ88719.1]
  QZJ86_19240 [WKJ90121.1]
  QZJ86_07695 (fragment) [WKJ92015.1]
  QZJ86_09025 [WKJ92263.1]
  QZJ86_15235 [WKJ89366.1]
  QZJ86_11430 [WKJ88635.1]
  QZJ86_19265 [WKJ90126.1]
  QZJ86_20090 [WKJ90283.1]
  QZJ86_07035 [WKJ91886.1]
  QZJ86_07685 (fragment) [WKJ92013.1]
  QZJ86_06280 [WKJ91742.1]
  QZJ86_11505 [WKJ88650.1]
  QZJ86_04410 [WKJ91379.1]
  QZJ86_06445 [WKJ91772.1]
  QZJ86_02840 [WKJ91080.1]
  QZJ86_07755 [WKJ92027.1]
GT4
  QZJ86_19250 [WKJ90123.1]
  QZJ86_07680 [WKJ92012.1]
  QZJ86_07795 [WKJ92034.1]
  QZJ86_05135 [WKJ91520.1]
  QZJ86_06290 [WKJ91744.1]
  QZJ86_11390 [WKJ88627.1]
  QZJ86_03380 (fragment) [WKJ91183.1]
  QZJ86_05100 [WKJ91513.1]
  QZJ86_11890 (fragment) [WKJ88723.1]
  QZJ86_09445 (fragment) [WKJ92347.1]
  QZJ86_05130 [WKJ91519.1]
  QZJ86_07745 [WKJ92025.1]
  QZJ86_07760 [WKJ92028.1]
  QZJ86_07805 [WKJ92036.1]
  QZJ86_11870 [WKJ92649.1]
  QZJ86_11435 [WKJ88636.1]
GT5
  QZJ86_03980 (GlgA) [WKJ91296.1]
GT9
  QZJ86_06155 (WaaC) [WKJ91717.1]
  QZJ86_06160 (WaaF) [WKJ91718.1]
  QZJ86_02855 [WKJ91083.1]
GT19
  QZJ86_05300 (LpxB) [WKJ91553.1]
GT25
  QZJ86_02850 [WKJ91082.1]
GT26
  QZJ86_19280 [WKJ92683.1]
  QZJ86_03365 (fragment) [WKJ91180.1]
GT28
  QZJ86_01460 (MurG) [WKJ90831.1]
GT30
  QZJ86_06835 (WaaA) [WKJ91850.1]
GT35
  QZJ86_08015 [WKJ92074.1]
GT41
  QZJ86_16890 [WKJ89679.1]
  QZJ86_03790 [WKJ91261.1]
  QZJ86_16900 [WKJ89681.1]
GT51
  QZJ86_01570 [WKJ90852.1]
  QZJ86_20350 (MtgA) (fragment) [WKJ92690.1]
  QZJ86_06570 (MrcB) [WKJ91797.1]
GT84+GH189+GH94
  QZJ86_09125 [WKJ92283.1]
GT119
  QZJ86_01465 (FtsW) [WKJ90832.1]
  QZJ86_18005 (RodA) [WKJ89881.1]
GTnc
  QZJ86_05095 [WKJ91512.1]
  QZJ86_16875 (PseG) [WKJ89676.1]
  QZJ86_03385 (fragment) [WKJ91184.1]
  QZJ86_19275 [WKJ90128.1]
  QZJ86_07020 [WKJ91883.1]
CE4
  QZJ86_10570 [WKJ92560.1]
  QZJ86_07040 [WKJ91887.1]
CE4+GH153
  QZJ86_11480 (PgaB) [WKJ88645.1]
CE11
  QZJ86_01425 (LpxC) [WKJ90824.1]
CBM48+GH13
  QZJ86_08230 (TreZ) [WKJ92115.1]
  QZJ86_03985 (GlgB) [WKJ91297.1]
  QZJ86_09190 (GlgX) [WKJ92296.1]
  QZJ86_08220 (GlgX) [WKJ92113.1]
  QZJ86_04050 (GlgX) [WKJ91310.1]
CBM50
  QZJ86_06640 [WKJ91811.1]
  QZJ86_05515 [WKJ91596.1]